Path2Models BMID000000142356: Citrate cycle (TCA cycle)
Organism: Streptomyces hygroscopicus subsp. jinggangensis (strain 5008)
26 reactions and 57 genes.
The model assigns no subsystems; reactions are grouped by the KEGG pathway of their KEGG reaction, so a group may be only a fragment of its pathway. Arrows are two-way because the pipeline did not curate directions.

reaction | equation | compartment | EC | gene rule | PMID
MNXR5404_i: oxalosuccinate carboxy-lyase (2-oxoglutarate-forming) | H(+) + oxalatosuccinate(3-) <=> CO(2) + 2-oxoglutarate | intracellular | 1.1.1.41, 1.1.1.42, 4.1.1.- | SHJG_7759 | -
MNXR3972_i: 2-oxoglutarate:ferredoxin oxidoreductase (decarboxylating) | 2 H(+) + CO(2) + 2 reduced ferredoxin + succinyl-CoA(5-) <=> CoA + 2 oxidized ferredoxin + 2-oxoglutarate | intracellular | 1.2.7.3 | SHJG_5736 or SHJG_5737 or SHJG_0372 or SHJG_0780 or SHJG_2462 or SHJG_3659 or SHJG_3660 or SHJG_6033 or SHJG_6389 or SHJG_7914 | -
MNXR59171_i: R00621 | 2 H(+) + 2-oxoglutarate + Thiamine diphosphate <=> CO(2) + 3-Carboxy-1-hydroxypropyl-ThPP | intracellular | 1.2.4.2 | SHJG_6389 or SHJG_0372 or SHJG_0780 or SHJG_2462 or SHJG_3659 or SHJG_3660 or SHJG_5736 or SHJG_5737 or SHJG_6033 or SHJG_7914 | -
MNXR59473_i: R03316 | [Dihydrolipoyllysine-residue succinyltransferase] S-succinyldihydrolipoyllysine + Thiamine diphosphate <=> 3-Carboxy-1-hydroxypropyl-ThPP + Enzyme N6-(lipoyl)lysine | intracellular | 1.2.4.2 | SHJG_6389 or SHJG_0372 or SHJG_0780 or SHJG_2462 or SHJG_3659 or SHJG_3660 or SHJG_5736 or SHJG_5737 or SHJG_6033 or SHJG_7914 | -
MNXR59470_i: R03270 | H(+) + [Dihydrolipoyllysine-residue acetyltransferase] S-acetyldihydrolipoyllysine + Thiamine diphosphate <=> 2-Hydroxyethyl-ThPP + Enzyme N6-(lipoyl)lysine | intracellular | 1.2.4.1 | SHJG_2458 or SHJG_2459 or SHJG_3662 or SHJG_3864 or SHJG_5243 or SHJG_5244 or SHJG_5255 or SHJG_5256 or SHJG_8765 or SHJG_8766 or SHJG_0372 or SHJG_0780 or SHJG_2457 or SHJG_2462 or SHJG_3659 or SHJG_5245 or SHJG_5257 or SHJG_6033 or SHJG_7914 or SHJG_8764 | -
MNXR59103_i: pyruvate:thiamin diphosphate acetaldehydetransferase (decarboxylating) | H(+) + H(+) + pyruvate + Thiamine diphosphate <=> CO(2) + 2-Hydroxyethyl-ThPP | intracellular | 1.2.4.1, 2.2.1.6, 4.1.1.1 | SHJG_2458 or SHJG_2459 or SHJG_3662 or SHJG_3864 or SHJG_5243 or SHJG_5244 or SHJG_5255 or SHJG_5256 or SHJG_8765 or SHJG_8766 or SHJG_1739 or SHJG_4268 or SHJG_6609 or SHJG_6610 or SHJG_7526 or SHJG_0372 or SHJG_0780 or SHJG_2457 or SHJG_2462 or SHJG_3659 or SHJG_5245 or SHJG_5257 or SHJG_6033 or SHJG_7914 or SHJG_8764 | -
MNXR55831_i: GTP:oxaloacetate carboxy-lyase (adding GTP;phosphoenolpyruvate-forming) | H(+) + oxaloacetate + GTP <=> CO(2) + GDP(2-) + phosphoenolpyruvate | intracellular | 4.1.1.32 | SHJG_6080 or SHJG_4599 | -
MNXR57656_i: ITP:oxaloacetate carboxy-lyase (adding ITP; phosphoenolpyruvate-forming) | H(+) + CO(2) + phosphoenolpyruvate + IDP <=> ITP(3-) + oxaloacetate | intracellular | 4.1.1.32, 4.1.1.49 | SHJG_6080 or SHJG_4599 | -
MNXR59181_i: Succinate:CoA ligase (IDP-forming) | H(+) + phosphate + IDP + succinyl-CoA(5-) <=> CoA + succinate(2-) + ITP(3-) | intracellular | 6.2.1.4 | SHJG_5910 or SHJG_5911 or SHJG_7527 or SHJG_7528 | -
MNXR4958_i: Succinate:CoA ligase (ADP-forming) | ADP + phosphate + succinyl-CoA(5-) <=> CoA + succinate(2-) + ATP | intracellular | 6.2.1.4, 6.2.1.5 | SHJG_5910 or SHJG_5911 or SHJG_7527 or SHJG_7528 | -
MNXR55927_i: Succinate:CoA ligase (GDP-forming) | H(+) + CoA + succinate(2-) + GTP <=> GDP(2-) + phosphate + succinyl-CoA(5-) | intracellular | 6.2.1.4 | SHJG_5910 or SHJG_5911 or SHJG_7527 or SHJG_7528 | -
MNXR15076_i: succinyl-CoA:enzyme N6-(dihydrolipoyl)lysine S-succinyltransferase | dihydrolipoylprotein + succinyl-CoA(5-) <=> CoA + [Dihydrolipoyllysine-residue succinyltransferase] S-succinyldihydrolipoyllysine | intracellular | 2.3.1.61 | SHJG_3660 or SHJG_0372 or SHJG_0780 or SHJG_2462 or SHJG_3659 or SHJG_5736 or SHJG_5737 or SHJG_6033 or SHJG_6389 or SHJG_7914 | -
MNXR35686_i: Succinate:ubiquinone oxidoreductase | succinate(2-) + Ubiquinone <=> Ubiquinol + fumarate(2-) | intracellular | 1.3.5.1 | SHJG_5977 or SHJG_5978 or SHJG_5979 or SHJG_5980 or SHJG_6202 or SHJG_6203 or SHJG_7880 or SHJG_7881 or SHJG_7882 | -
MNXR2338_i: (S)-malate hydro-lyase (fumarate-forming) | H2O + fumarate(2-) <=> (S)-malate | intracellular | 4.2.1.2 | SHJG_6140 or SHJG_6141 | -
MNXR3464_i: (S)-malate:NAD+ oxidoreductase | H(+) + NADH(2-) + oxaloacetate <=> NAD(+) + (S)-malate | intracellular | 1.1.1.299, 1.1.1.37, 1.1.1.38 | SHJG_5950 | -
MNXR60456_i: enzyme N6-(dihydrolipoyl)lysine:NAD+ oxidoreductase | H(+) + NADH(2-) + Enzyme N6-(lipoyl)lysine <=> dihydrolipoylprotein + NAD(+) | intracellular | 1.8.1.4 | SHJG_0372 or SHJG_0780 or SHJG_2462 or SHJG_3659 or SHJG_6033 or SHJG_7914 or SHJG_3660 or SHJG_5736 or SHJG_5737 or SHJG_6389 or SHJG_2457 or SHJG_2458 or SHJG_2459 or SHJG_3662 or SHJG_3864 or SHJG_5243 or SHJG_5244 or SHJG_5245 or SHJG_5255 or SHJG_5256 or SHJG_5257 or SHJG_8764 or SHJG_8765 or SHJG_8766 | -
MNXR15075_i: acetyl-CoA:enzyme N6-(dihydrolipoyl)lysine S-acetyltransferase | dihydrolipoylprotein + acetyl-CoA(4-) <=> CoA + [Dihydrolipoyllysine-residue acetyltransferase] S-acetyldihydrolipoyllysine | intracellular | 2.3.1.12 | SHJG_2457 or SHJG_5245 or SHJG_5257 or SHJG_8764 or SHJG_0372 or SHJG_0780 or SHJG_2458 or SHJG_2459 or SHJG_2462 or SHJG_3659 or SHJG_3662 or SHJG_3864 or SHJG_5243 or SHJG_5244 or SHJG_5255 or SHJG_5256 or SHJG_6033 or SHJG_7914 or SHJG_8765 or SHJG_8766 | -
MNXR31728_i: Isocitrate:NAD+ oxidoreductase (decarboxylating) | NAD(+) + isocitrate(3-) <=> NADH(2-) + CO(2) + 2-oxoglutarate | intracellular | 1.1.1.286, 1.1.1.41 | SHJG_7759 | -
MNXR56605_i: pyruvate:ferredoxin 2-oxidoreductase (CoA-acetylating) | H(+) + CO(2) + reduced ferredoxin + acetyl-CoA(4-) <=> CoA + oxidized ferredoxin + pyruvate | intracellular | 1.2.7.-, 1.2.7.1 | SHJG_0372 or SHJG_0780 or SHJG_1484 or SHJG_2457 or SHJG_2458 or SHJG_2459 or SHJG_2462 or SHJG_3659 or SHJG_3662 or SHJG_3864 or SHJG_5243 or SHJG_5244 or SHJG_5245 or SHJG_5255 or SHJG_5256 or SHJG_5257 or SHJG_6033 or SHJG_7914 or SHJG_8764 or SHJG_8765 or SHJG_8766 | -
MNXR4112_i: Pyruvate:carbon-dioxide ligase (ADP-forming) | pyruvate + ATP + bicarbonate <=> H(+) + oxaloacetate + ADP + phosphate | intracellular | 6.4.1.1 | SHJG_8236 | -
MNXR1298_i: acetyl-CoA:oxaloacetate C-acetyltransferase (thioester-hydrolysing) | H2O + acetyl-CoA(4-) + oxaloacetate <=> H(+) + CoA + citrate | intracellular | 2.3.3.1, 2.3.3.3, 4.1.3.7 | SHJG_4239 or SHJG_4755 or SHJG_6937 or SHJG_6938 or SHJG_3510 or SHJG_7432 | -
MNXR443_i: citrate hydro-lyase (cis-aconitate-forming) | H2O + cis-aconitate(3-) <=> citrate | intracellular | 4.2.1.3, 4.2.1.4 | SHJG_7070 | -
MNXR389_i: acetyl-CoA:oxaloacetate C-acetyltransferase [(pro-S)-carboxymethyl-forming, ADP-phosphorylating] | CoA + citrate + ATP <=> acetyl-CoA(4-) + oxaloacetate + ADP + phosphate | intracellular | 2.3.3.8, 4.1.3.6 | SHJG_4239 or SHJG_4755 or SHJG_6937 or SHJG_6938 or SHJG_3510 or SHJG_7432 | -
MNXR4383_i: ATP:oxaloacetate carboxy-lyase (transphosphorylating;phosphoenolpyruvate-forming) | CO(2) + ADP + phosphoenolpyruvate <=> ATP + oxaloacetate | intracellular | 4.1.1.49 | SHJG_4599 or SHJG_6080 | -
MNXR35657_i: Isocitrate:NADP+ oxidoreductase | H(+) + oxalatosuccinate(3-) + NADPH <=> NADP(+) + isocitrate(3-) | intracellular | 1.1.1.42 | SHJG_7759 | -
MNXR30609_i: isocitrate hydro-lyase (cis-aconitate-forming) | H2O + cis-aconitate(3-) <=> isocitrate(3-) | intracellular | 4.2.1.3 | SHJG_7070 | -